# Citrate cycle (TCA cycle) - Thalassoporum mexicanum
KEGG pathway pseu00020
Organism: Thalassoporum mexicanum (Prokaryotes > Bacteria > Cyanobacteriota > Thalassoporum)
Derived from the reference map by orthology, which does not show that the pathway is active here.
Class: Metabolism > Carbohydrate metabolism

The citrate cycle (TCA cycle, Krebs cycle) is an important aerobic pathway for the final steps of the oxidation of carbohydrates and fatty acids. The cycle starts with acetyl-CoA, the activated form of acetate, derived from glycolysis and pyruvate oxidation for carbohydrates and from beta oxidation of fatty acids. The two-carbon acetyl group in acetyl-CoA is transferred to the four-carbon compound of oxaloacetate to form the six-carbon compound of citrate. In a series of reactions two carbons in citrate are oxidized to CO2 and the reaction pathway supplies NADH for use in the oxidative phosphorylation and other metabolic processes. The pathway also supplies important precursor metabolites including 2-oxoglutarate. At the end of the cycle the remaining four-carbon part is transformed back to oxaloacetate. According to the genome sequence data, many organisms seem to lack genes for the full cycle, but contain genes for specific segments.

## Citrate cycle, first carbon oxidation, oxaloacetate => 2-oxoglutarate (module M00010, complete in this genome)
1. Oxaloacetate + Acetyl-CoA <=> Citrate. Citrate + CoA <=> Acetyl-CoA + H2O + Oxaloacetate (R00351, EC 2.3.3.1, 2.3.3.5). Catalysed by citrate synthase: Pse7367_2501.
2. Citrate <=> Isocitrate. Citrate <=> cis-Aconitate + H2O (R01325, EC 4.2.1.3). Catalysed by aconitate hydratase 2 / 2-methylisocitrate dehydratase: Pse7367_2960. Then: Isocitrate <=> cis-Aconitate + H2O (R01900, EC 4.2.1.3). Catalysed by aconitate hydratase 2 / 2-methylisocitrate dehydratase: Pse7367_2960. Alternatively: Citrate <=> Isocitrate (R01324, EC 4.2.1.3). Catalysed by aconitate hydratase 2 / 2-methylisocitrate dehydratase: Pse7367_2960.
3. Isocitrate <=> 2-Oxoglutarate. Isocitrate + NAD+ <=> 2-Oxoglutarate + CO2 + NADH + H+ (R00709, EC 1.1.1.41). Catalysed by isocitrate dehydrogenase (NAD+): Pse7367_0767.

## Pyruvate oxidation, pyruvate => acetyl-CoA (module M00307, complete in this genome)
1. Pyruvate + Thiamin diphosphate => 2-(alpha-Hydroxyethyl)thiamine diphosphate. Pyruvate + Thiamin diphosphate <=> 2-(alpha-Hydroxyethyl)thiamine diphosphate + CO2 (R00014, EC 1.2.4.1). Catalysed by pyruvate dehydrogenase E1 component subunit alpha: Pse7367_0372; pyruvate dehydrogenase E1 component subunit beta: Pse7367_1232.
2. 2-(alpha-Hydroxyethyl)thiamine diphosphate + Enzyme N6-(lipoyl)lysine <=> [Dihydrolipoyllysine-residue acetyltransferase] S-acetyldihydrolipoyllysine + Thiamin diphosphate (R03270, EC 1.2.4.1). Catalysed by pyruvate dehydrogenase E1 component subunit alpha: Pse7367_0372; pyruvate dehydrogenase E1 component subunit beta: Pse7367_1232.
3. [Dihydrolipoyllysine-residue acetyltransferase] S-acetyldihydrolipoyllysine <=> Acetyl-CoA + Enzyme N6-(dihydrolipoyl)lysine. Acetyl-CoA + Enzyme N6-(dihydrolipoyl)lysine <=> CoA + [Dihydrolipoyllysine-residue acetyltransferase] S-acetyldihydrolipoyllysine (R02569, EC 2.3.1.12). Catalysed by pyruvate dehydrogenase E2 component (dihydrolipoyllysine-residue acetyltransferase): Pse7367_0465.
- Alternative to steps 1-3: Pyruvate => Acetyl-CoA. Pyruvate + CoA + NAD+ <=> Acetyl-CoA + CO2 + NADH + H+ (R00209, EC 1.2.1.104). Catalysed by pyruvate dehydrogenase E1 component subunit alpha: Pse7367_0372; pyruvate dehydrogenase E1 component subunit beta: Pse7367_1232; dihydrolipoyl dehydrogenase: Pse7367_0892; pyruvate dehydrogenase E2 component (dihydrolipoyllysine-residue acetyltransferase): Pse7367_0465.
4. Enzyme N6-(dihydrolipoyl)lysine <=> Enzyme N6-(lipoyl)lysine. Enzyme N6-(dihydrolipoyl)lysine + NAD+ <=> Enzyme N6-(lipoyl)lysine + NADH + H+ (R07618, EC 1.8.1.4). Catalysed by dihydrolipoyl dehydrogenase: Pse7367_0892.

## Citrate cycle (TCA cycle, Krebs cycle) (module M00009, partly present)
1. Acetyl-CoA + Oxaloacetate <=> Citrate. Reaction R00351 (Pse7367_2501), as in step 1 of module M00010.
2. Citrate <=> Isocitrate. Reaction R01325 (Pse7367_2960), as in step 2 of module M00010. Then: Reaction R01900 (Pse7367_2960), as in step 2 of module M00010. Alternatively: Reaction R01324 (Pse7367_2960), as in step 2 of module M00010.
3. Isocitrate <=> 2-Oxoglutarate. Reaction R00709 (Pse7367_0767), as in step 3 of module M00010.
4. 2-Oxoglutarate + Enzyme N6-(lipoyl)lysine => [Dihydrolipoyllysine-residue succinyltransferase] S-succinyldihydrolipoyllysine. Reaction R00621 then R03316 or R01700. No gene is listed for this step.
5. [Dihydrolipoyllysine-residue succinyltransferase] S-succinyldihydrolipoyllysine <=> Succinyl-CoA + Enzyme N6-(dihydrolipoyl)lysine. Reaction R02570. No gene is listed for this step.
6. Enzyme N6-(dihydrolipoyl)lysine <=> Enzyme N6-(lipoyl)lysine. Reaction R07618 (Pse7367_0892), as in step 4 of module M00307.
7. Succinyl-CoA <=> Succinate. Reaction R00405 or R00432 or R00727 or R10343. No gene is listed for this step.
8. Succinate <=> Fumarate. Quinone + Succinate <=> Hydroquinone + Fumarate (R02164, EC 1.3.5.1). Catalysed by succinate dehydrogenase flavoprotein subunit: Pse7367_0136; succinate dehydrogenase iron-sulfur subunit: Pse7367_2871; succinate dehydrogenase cytochrome b subunit: Pse7367_2872.
9. Fumarate <=> (S)-Malate. (S)-Malate <=> Fumarate + H2O (R01082, EC 4.2.1.2). Catalysed by fumarate hydratase, class II: Pse7367_1039.
10. (S)-Malate <=> Oxaloacetate. (S)-Malate + NAD+ <=> Oxaloacetate + NADH + H+ (R00342, EC 1.1.1.37). Catalysed by malate dehydrogenase: Pse7367_0256.

## Further reactions
- Oxaloacetate => Phosphoenolpyruvate. ATP + Oxaloacetate <=> ADP + Phosphoenolpyruvate + CO2 (R00341, EC 4.1.1.49). Catalysed by phosphoenolpyruvate carboxykinase (ATP): Pse7367_1879.

## Compounds on the reference map, across all species
Pyruvate; Acetyl-CoA; 2-Oxoglutarate; Oxaloacetate; Succinate; Thiamin diphosphate; Phosphoenolpyruvate; Succinyl-CoA; Fumarate; (S)-Malate; Citrate; Isocitrate; cis-Aconitate; 2-(alpha-Hydroxyethyl)thiamine diphosphate; Oxalosuccinate; 3-Carboxy-1-hydroxypropyl-ThPP; Enzyme N6-(lipoyl)lysine; Enzyme N6-(dihydrolipoyl)lysine; [Dihydrolipoyllysine-residue succinyltransferase] S-succinyldihydrolipoyllysine; [Dihydrolipoyllysine-residue acetyltransferase] S-acetyldihydrolipoyllysine

## Modules complete in this genome
- Citrate cycle, first carbon oxidation, oxaloacetate => 2-oxoglutarate (M00010)
- Gluconeogenesis, oxaloacetate => fructose-6P (M00003)
- Pyruvate oxidation, pyruvate => acetyl-CoA (M00307)

## Related pathways
- Glycolysis / Gluconeogenesis; Ascorbate and aldarate metabolism; Fatty acid biosynthesis; Fatty acid degradation; Oxidative phosphorylation; Arginine biosynthesis; Alanine, aspartate and glutamate metabolism; Valine, leucine and isoleucine degradation; Tyrosine metabolism; D-Amino acid metabolism; Glyoxylate and dicarboxylate metabolism
